UMP biosynthesis via salvage pathway in Kribbella sindirgiensis

Class: Pyrimidine metabolism. Proteins placed by automatic annotation (unreviewed entries).

Sub-pathway: UMP from uracil
Step 1 of 1: uracil phosphoribosyltransferase (EC 2.4.2.9). Genes: upp (E0H50_34500, A0A4R0I322)
  UMP + diphosphate = 5-phospho-alpha-D-ribose 1-diphosphate + uracil [RHEA:13017]
